Pyruvate fermentation in Caldanaerovirga acetigignens

Class: Fermentation. Proteins placed by automatic annotation (unreviewed entries).

Sub-pathway: formate from pyruvate
Step 1 of 1: formate C-acetyltransferase (EC 2.3.1.54). Genes: SAMN05660826_01723 (A0A1M7KYT4)
  formate + acetyl-CoA = pyruvate + CoA [RHEA:11844]
